# Tyrosine metabolism - Bergeyella cardium
KEGG pathway bcad00350
Organism: Bergeyella cardium (Prokaryotes > Bacteria > Bacteroidota > Bergeyella)
Genes are placed on KEGG's reference pathway by orthology. The organism may not use every step.
Class: Metabolism > Amino acid metabolism

## Reactions
- L-Tyrosine <=> 3-(4-Hydroxyphenyl)pyruvate. L-Tyrosine + 2-Oxoglutarate <=> 3-(4-Hydroxyphenyl)pyruvate + L-Glutamate (R00734, EC 2.6.1.1). Catalysed by aspartate aminotransferase: DBX24_01475, DBX24_02120.
- Succinate semialdehyde => Succinate. Succinate semialdehyde + NAD+ + H2O <=> Succinate + NADH + H+ (R00713, EC 1.2.1.16). Catalysed by succinate-semialdehyde dehydrogenase / glutarate-semialdehyde dehydrogenase: DBX24_03310.
- Succinate semialdehyde => Succinate. Succinate semialdehyde + NADP+ + H2O <=> Succinate + NADPH + H+ (R00714, EC 1.2.1.16, 1.2.1.79). Catalysed by succinate-semialdehyde dehydrogenase / glutarate-semialdehyde dehydrogenase: DBX24_03310.
